# Cholesterol metabolism - Ochotona princeps (American pika)
KEGG pathway opi04979
Organism: Ochotona princeps (American pika) (Eukaryotes > Animals > Mammals > Lagomorpha)
The steps and any description are KEGG's general ones. This genome's genes are matched to them by orthology.
Class: Organismal Systems > Digestive system

Cholesterol is an essential component of mammalian cell membranes as well as a precursor of bile acids, vitamin D and steroid hormones. Cholesterol homeostasis in humans is regulated by well-balanced mechanisms of intestinal uptake, endogenous synthesis, transport in lipoprotein particles, and biliary excretion. Its abnormal metabolism can lead to increased risk for various endocrine disorders and cardiovascular diseases.

## Interactions and regulation (reference wiring, genes placed by orthology)
Key: -> activation, -| inhibition, => induced expression, =| repressed expression, --- binding, -+- dissociation, ..> indirect effect, -/- lost interaction, ... state change.
APOC2 -> LPL
ABCA1 --- APOA1
APOA1 -> LCAT
APOC1 -> LCAT
APOH -> LPL
ANGPTL8 -> ANGPTL3/ANGPTL4
ANGPTL3/ANGPTL4 -| LPL
APOA1 --- ABCA1
APOC1 -| CETP
APOB --- SORT1; LDLR
LDLRAP1 --- LDLR
APOE --- LRP1/LRP2
LRPAP1 -| LRP1/LRP2
MYLIP ubiquitinates LDLR
NPC1 --- OSBPL5
VDAC1 group (VDAC1, VDAC2, VDAC3, 101518154 [VDAC2]) --- TSPO
TSPO --- VDAC1 group
VDAC1 group --- STAR
SORT1 --- APOB

## Genes
101518668: sterol 26-hydroxylase, mitochondrial [K00488; EC 1.14.15.15]
101535440: cytochrome P450 7A1 [K00489; EC 1.14.14.23]
SOAT2 (101522712): sterol O-acyltransferase 2 [K00637; EC 2.3.1.26]
SOAT1 (101524678): sterol O-acyltransferase 1 [K00637; EC 2.3.1.26]
LCAT (101526884): phosphatidylcholine-sterol acyltransferase [K00650; EC 2.3.1.43]
LIPA (101528217): lysosomal acid lipase/cholesteryl ester hydrolase [K01052; EC 3.1.1.13]
LPL (101522573): lipoprotein lipase [K01059; EC 3.1.1.34]
APOE (101522351): apolipoprotein E [K04524]
LRP1 (101521616): prolow-density lipoprotein receptor-related protein 1 [K04550]
ABCA1 (101516816): phospholipid-transporting ATPase ABCA1 isoform X1 [K05641]
ABCB11 (101536298): bile salt export pump [K05664]
ABCG5 (101534611): ATP-binding cassette, subfamily G (WHITE), member 5 (sterolin 1) [K05683]
ABCG8 (101517555): ATP-binding cassette, subfamily G (WHITE), member 8 (sterolin 2) [K05684]
TSPO (101532151): translocator protein [K05770]
VDAC1 (101526482): voltage-dependent anion-selective channel protein 1 [K05862]
VAPA (101528365): vesicle-associated membrane protein-associated protein A isoform X1 [K06096]
LRP2 (101516391): low-density lipoprotein receptor-related protein 2 [K06233]
CD36 (101516681): platelet glycoprotein 4 [K06259]
APOA1 (101526234): apolipoprotein A-I [K08757]
APOA2 (101516843): apolipoprotein A-II [K08758]
APOC3 (101518141): apolipoprotein C-III [K08759]
APOA4 (101525990): apolipoprotein A-IV [K08760]
PLTP (101522476): phospholipid transfer protein [K08761]
ANGPTL4 (101527169): angiopoietin-related protein 4 isoform X1 [K08767]
MYLIP (101518725): E3 ubiquitin-protein ligase MYLIP [K10637; EC 2.3.2.27]
VAPB (101524090): vesicle-associated membrane protein-associated protein B/C [K10707]
NPC1 (101528617): Niemann-Pick C1 protein [K12385]
SORT1 (101527373): sortilin [K12388]
LDLR (101522903): low-density lipoprotein receptor [K12473]
LDLRAP1 (101522330): low density lipoprotein receptor adapter protein 1 [K12474]
NPC2 (101516014): Niemann-Pick C2 protein [K13443]
SCARB1 (101518582): scavenger receptor class B member 1 [K13885]
NCEH1 (101532709): neutral cholesterol ester hydrolase 1 [K14349; EC 3.1.1.-]
APOB (101518778): apolipoprotein B-100 [K14462]
101518154: voltage-dependent anion-selective channel protein 2-like isoform X2 [K15040]
VDAC2 (101532282): voltage-dependent anion-selective channel protein 2 [K15040]
VDAC3 (101516372): voltage-dependent anion-selective channel protein 3 isoform X2 [K15041]
CETP (101523356): cholesteryl ester transfer protein [K16835]
STAR (101533788): steroidogenic acute regulatory protein, mitochondrial [K16931]
APOH (101530877): beta-2-glycoprotein 1 [K17305]
OSBPL5 (101533068): oxysterol-binding protein-related protein 5 [K20464]
LIPC (101527942): hepatic triacylglycerol lipase [K22283; EC 3.1.1.3]
LIPG (101528533): endothelial lipase [K22284; EC 3.1.1.3]
APOC1 (101524283): apolipoprotein C-I [K22286]
APOC2 (101524053): apolipoprotein C-II [K22287]
ANGPTL3 (101533900): angiopoietin-like 3 [K22288]
ANGPTL8 (105942372): angiopoietin-like 8 [K22289]
LRPAP1 (101519986): alpha-2-macroglobulin receptor-associated protein [K22290]
